# Secondary metabolism > terpenoids > methylerythritol phosphate (MEP) pathway > 1-deoxy-D-xylulose 5-phosphate reductase (DXR)

Organism: Populus trichocarpa
Source: MapMan bin assignment (PLAZA 5.0)

Genes assigned to this bin (2):
- LOC7457738 (1-deoxy-D-xylulose 5-phosphate reductoisomerase, chloroplastic)
- LOC7483502 (1-deoxy-D-xylulose 5-phosphate reductoisomerase, chloroplastic)

Identifier: 9.1.2.3
Parent bin: Secondary metabolism > terpenoids > methylerythritol phosphate (MEP) pathway
